MapMan bin: Coenzyme metabolism > coenzyme A biosynthesis > phosphopantothenoylcysteine decarboxylase
Species: Schrenkiella parvula
Database: MapMan bin assignment (PLAZA 5.0)
Identifier: 7.4.4
Parent bin: Coenzyme metabolism > coenzyme A biosynthesis

Genes assigned to this bin (2):
- Sp1g35570
- Sp3g16140
